Pathway: Pentose phosphate pathway - Rhizobium brockwellii
KEGG pathway rbw00030
Organism: Rhizobium brockwellii (Prokaryotes > Bacteria > Alphaproteobacteria > Rhizobium)
Genes are placed on KEGG's reference pathway by orthology. The organism may not use every step.
Class: Metabolism > Carbohydrate metabolism

Pentose phosphate pathway (Pentose phosphate cycle) (module M00004, complete in this genome):
1) beta-D-Glucose 6-phosphate => D-Glucono-1,5-lactone 6-phosphate. beta-D-Glucose 6-phosphate + NADP+ <=> D-Glucono-1,5-lactone 6-phosphate + NADPH + H+ (R02736, EC 1.1.1.363, 1.1.1.49). Catalysed by glucose-6-phosphate 1-dehydrogenase: zwf (RLCC275e_01875), RLCC275e_04815, zwf (RLCC275e_27400). Alternatively: beta-D-Glucose 6-phosphate + NAD+ <=> D-Glucono-1,5-lactone 6-phosphate + NADH + H+ (R10907, EC 1.1.1.363). Catalysed by glucose-6-phosphate 1-dehydrogenase: zwf, RLCC275e_04815.
2) D-Glucono-1,5-lactone 6-phosphate => 6-Phospho-D-gluconate. D-Glucono-1,5-lactone 6-phosphate + H2O <=> 6-Phospho-D-gluconate (R02035, EC 3.1.1.31). Catalysed by 6-phosphogluconolactonase: pgl (RLCC275e_01870).
3) 6-Phospho-D-gluconate => D-Ribulose 5-phosphate. 6-Phospho-D-gluconate + NADP+ <=> D-Ribulose 5-phosphate + CO2 + NADPH + H+ (R01528, EC 1.1.1.44). Catalysed by 6-phosphogluconate dehydrogenase: gndA (RLCC275e_11985), gnd (RLCC275e_18045). Alternatively: 6-Phospho-D-gluconate + NAD+ <=> D-Ribulose 5-phosphate + CO2 + NADH + H+ (R10221, EC 1.1.1.343). Catalysed by 6-phosphogluconate dehydrogenase: gndA, gnd.
4) D-Ribulose 5-phosphate <=> D-Xylulose 5-phosphate (R01529, EC 5.1.3.1). Catalysed by ribulose-phosphate 3-epimerase: RLCC275e_10895, RLCC275e_23940.
5) From the product of step 3: D-Ribulose 5-phosphate <=> D-Ribose 5-phosphate. D-Ribose 5-phosphate <=> D-Ribulose 5-phosphate (R01056, EC 5.3.1.6). Catalysed by ribose 5-phosphate isomerase A: rpiA (RLCC275e_11420); ribose 5-phosphate isomerase B: rpiB (RLCC275e_10575).
6) D-Ribose 5-phosphate + D-Xylulose 5-phosphate <=> Sedoheptulose 7-phosphate + D-Glyceraldehyde 3-phosphate. Sedoheptulose 7-phosphate + D-Glyceraldehyde 3-phosphate <=> D-Ribose 5-phosphate + D-Xylulose 5-phosphate (R01641, EC 2.2.1.1). Catalysed by transketolase: RLCC275e_11525, RLCC275e_11530, tkt (RLCC275e_18090), tkt (RLCC275e_32945).
7) Sedoheptulose 7-phosphate + D-Glyceraldehyde 3-phosphate <=> D-Erythrose 4-phosphate + D-Fructose 6-phosphate (R08575, EC 2.2.1.2). Catalysed by transaldolase: tal (RLCC275e_19145).
8) D-Erythrose 4-phosphate + D-Xylulose 5-phosphate <=> D-Fructose 6-phosphate + D-Glyceraldehyde 3-phosphate. D-Fructose 6-phosphate + D-Glyceraldehyde 3-phosphate <=> D-Erythrose 4-phosphate + D-Xylulose 5-phosphate (R01067, EC 2.2.1.1). Catalysed by transketolase: RLCC275e_11525, RLCC275e_11530, tkt.
9) D-Fructose 6-phosphate <=> alpha-D-Glucose 6-phosphate. alpha-D-Glucose 6-phosphate <=> D-Fructose 6-phosphate (R13199, EC 5.3.1.9). Catalysed by glucose-6-phosphate isomerase: pgi (RLCC275e_00620).
10) alpha-D-Glucose 6-phosphate <=> beta-D-Glucose 6-phosphate (R02739, EC 5.3.1.9). Catalysed by glucose-6-phosphate isomerase: pgi.

Entner-Doudoroff pathway, glucose-6P => glyceraldehyde-3P + pyruvate (module M00008, complete in this genome):
1) beta-D-Glucose 6-phosphate => D-Glucono-1,5-lactone 6-phosphate. Reaction R02736 (zwf, RLCC275e_04815), as in step 1 of module M00004.
2) D-Glucono-1,5-lactone 6-phosphate => 6-Phospho-D-gluconate. Reaction R02035 (pgl), as in step 2 of module M00004.
3) 6-Phospho-D-gluconate => 2-Dehydro-3-deoxy-6-phospho-D-gluconate. 6-Phospho-D-gluconate <=> 2-Dehydro-3-deoxy-6-phospho-D-gluconate + H2O (R02036, EC 4.2.1.12). Catalysed by phosphogluconate dehydratase: edd (RLCC275e_01865).
4) 2-Dehydro-3-deoxy-6-phospho-D-gluconate <=> D-Glyceraldehyde 3-phosphate + Pyruvate (R05605, EC 4.1.2.14). Catalysed by 2-dehydro-3-deoxyphosphogluconate aldolase / (4S)-4-hydroxy-2-oxoglutarate aldolase: RLCC275e_18920.

Further reactions:
* D-Fructose 1,6-bisphosphate <=> D-Glyceraldehyde 3-phosphate. D-Fructose 1,6-bisphosphate <=> Glycerone phosphate + D-Glyceraldehyde 3-phosphate (R01068, EC 4.1.2.13). Catalysed by fructose-bisphosphate aldolase, class I: RLCC275e_18120; fructose-bisphosphate aldolase, class II: RLCC275e_24225; fructose-bisphosphate aldolase, class I: RLCC275e_23910.
* D-Ribose 5-phosphate <=> 5-Phospho-alpha-D-ribose 1-diphosphate. ATP + D-Ribose 5-phosphate <=> AMP + 5-Phospho-alpha-D-ribose 1-diphosphate (R01049, EC 2.7.6.1). Catalysed by ribose-phosphate pyrophosphokinase: RLCC275e_15660.
* 2-Dehydro-3-deoxy-D-gluconate => 2-Dehydro-3-deoxy-6-phospho-D-gluconate. ATP + 2-Dehydro-3-deoxy-D-gluconate <=> ADP + 2-Dehydro-3-deoxy-6-phospho-D-gluconate (R01541, EC 2.7.1.45). Catalysed by 2-dehydro-3-deoxygluconokinase: RLCC275e_16105.
* D-Xylulose 5-phosphate => D-Glyceraldehyde 3-phosphate. D-Xylulose 5-phosphate + Orthophosphate <=> Acetyl phosphate + D-Glyceraldehyde 3-phosphate + H2O (R01621, EC 4.1.2.9). Catalysed by xylulose-5-phosphate/fructose-6-phosphate phosphoketolase: RLCC275e_17785.
* D-Fructose 6-phosphate <=> D-Fructose 1,6-bisphosphate. Diphosphate + D-Fructose 6-phosphate <=> Orthophosphate + D-Fructose 1,6-bisphosphate (R00764, EC 2.7.1.90). Catalysed by diphosphate-dependent phosphofructokinase: RLCC275e_14490.
* alpha-D-Glucose 6-phosphate <=> beta-D-Fructose 6-phosphate (R02740, EC 5.3.1.9). Catalysed by glucose-6-phosphate isomerase: pgi.
* D-Gluconic acid => 6-Phospho-D-gluconate. ATP + D-Gluconic acid <=> ADP + 6-Phospho-D-gluconate (R01737, EC 2.7.1.12). Catalysed by gluconokinase: RLCC275e_02085, RLCC275e_32575.
* D-Glycerate => 2-Phospho-D-glycerate. D-Glycerate + ATP <=> 2-Phospho-D-glycerate + ADP (R08572, EC 2.7.1.165). Catalysed by glycerate 2-kinase: RLCC275e_08110.
* D-Glucono-1,5-lactone => D-Gluconic acid. D-Glucono-1,5-lactone + H2O <=> D-Gluconic acid (R01519, EC 3.1.1.17). Catalysed by gluconolactonase: RLCC275e_19345, RLCC275e_24685, RLCC275e_32550.
* D-Ribose <=> D-Ribose 5-phosphate. ATP + D-Ribose <=> ADP + D-Ribose 5-phosphate (R01051, EC 2.7.1.15). Catalysed by ribokinase: RLCC275e_00285, rbsK (RLCC275e_11670), RLCC275e_31055.
* alpha-D-Ribose 1-phosphate <=> D-Ribose 5-phosphate (R01057, EC 5.4.2.2, 5.4.2.7). Catalysed by phosphoglucomutase: RLCC275e_18680; phosphopentomutase: RLCC275e_22970.
* 2-Deoxy-D-ribose 1-phosphate <=> 2-Deoxy-D-ribose 5-phosphate (R02749, EC 5.4.2.7). Catalysed by phosphopentomutase: RLCC275e_22970.
* 2-Deoxy-D-ribose 5-phosphate <=> D-Glyceraldehyde 3-phosphate. 2-Deoxy-D-ribose 5-phosphate <=> D-Glyceraldehyde 3-phosphate + Acetaldehyde (R01066, EC 4.1.2.4). Catalysed by deoxyribose-phosphate aldolase: deoC (RLCC275e_11655), deoC (RLCC275e_22945).
* Deoxyribose <=> 2-Deoxy-D-ribose 5-phosphate. 2-Deoxy-D-ribose 5-phosphate + ADP <=> Deoxyribose + ATP (R02750, EC 2.7.1.15). Catalysed by ribokinase: RLCC275e_00285, rbsK, RLCC275e_31055.
* D-Glucose => D-Glucono-1,5-lactone. D-Glucose + Ubiquinone <=> D-Glucono-1,5-lactone + Ubiquinol (R06620, EC 1.1.5.2). Catalysed by quinoprotein glucose dehydrogenase: RLCC275e_04990.
* D-Ribose 1,5-bisphosphate => 5-Phospho-alpha-D-ribose 1-diphosphate. D-Ribose 1,5-bisphosphate + ATP <=> 5-Phospho-alpha-D-ribose 1-diphosphate + ADP (R06836, EC 2.7.4.23). Catalysed by ribose 1,5-bisphosphokinase: phnN (RLCC275e_22745).

Modules complete in this genome:
* Glucuronate degradation, glucuronate => pyruvate + glyceraldehyde-3P (M00061)
* Pentose phosphate pathway (Pentose phosphate cycle) (M00004)
* PRPP biosynthesis, ribose-5P => PRPP (M00005)
* Pentose phosphate pathway, oxidative phase, glucose-6P => ribulose-5P (M00006)
* Pentose phosphate pathway, non-oxidative phase, fructose-6P => ribose-5P (M00007)
* Entner-Doudoroff pathway, glucose-6P => glyceraldehyde-3P + pyruvate (M00008)
